Organism: Haloterrigena alkaliphila. Proteins placed by automatic annotation (unreviewed entries).

Other members. Genes: J0X25_01415 (A0A8A2VC74)

Pathway: protein glycosylation (protein modification) in Haloterrigena alkaliphila.
